Folate biosynthesis in Glaciecola sp. (strain 4H-3-7+YE-5)
Subsystem of Path2Models BMID000000140999, a genome-scale metabolic model of Glaciecola sp. (strain 4H-3-7+YE-5). It holds 27 reactions and 32 genes.
The model assigns no subsystems; reactions are grouped by the KEGG pathway of their KEGG reaction, so a group may be only a fragment of its pathway. Arrows are two-way because the pipeline did not curate directions.

1. dihydrofolate:NAD+ oxidoreductase (MNXR14999_i), EC 1.5.1.3
   H(+) + NADH(2-) + folate <-> dihydrofolate(2-) + NAD(+)  (intracellular)
   Genes: Glaag_3737

2. 5,6,7,8-tetrahydrofolate:NAD+ oxidoreductase (MNXR14705_i), EC 1.5.1.3
   H(+) + NADH(2-) + dihydrofolate(2-) <-> (6S)-5,6,7,8-tetrahydrofolate + NAD(+)  (intracellular)
   Genes: Glaag_3737

3. 5,6,7,8-tetrahydrofolate:NAD+ oxidoreductase (MNXR14706_i), EC 1.5.1.3
   2 H(+) + 2 NADH(2-) + folate <-> (6S)-5,6,7,8-tetrahydrofolate + 2 NAD(+)  (intracellular)
   Genes: Glaag_3737

4. 5,6,7,8-tetrahydrofolate:NADP+ oxidoreductase (MNXR1561_i), EC 1.5.1.3
   H(+) + dihydrofolate(2-) + NADPH <-> NADP(+) + (6S)-5,6,7,8-tetrahydrofolate  (intracellular)
   Genes: Glaag_3737 or MetaCyc_GH3Q_3815_MONOMER

5. dihydrofolate:NADP+ oxidoreductase (MNXR2269_i), EC 1.5.1.3
   H(+) + NADPH + folate <-> dihydrofolate(2-) + NADP(+)  (intracellular)
   Genes: Glaag_3737

6. 7,8-dihydropteroate:L-glutamate ligase (ADP-forming) (MNXR32670_i), EC 6.3.2.12, 6.3.2.17
   H(+) + dihydrofolate(2-) + ADP + phosphate <-> ATP + L-glutamate + 7,8-dihydropteroate  (intracellular)
   Genes: Glaag_2723 or MetaCyc_GH3Q_2786_MONOMER

7. 2-amino-4-hydroxy-6-hydroxymethyl-7,8-dihydropteridine-diphosphate:4-aminobenzoate 2-amino-4-hydroxydihydropteridine-6-methenyltransferase (MNXR55231_i), EC 2.5.1.15
   2-Amino-4-hydroxy-6-hydroxymethyl-7,8-dihydropteridine diphosphate + 4-aminobenzoate <-> diphosphate(3-) + 7,8-dihydropteroate  (intracellular)
   Genes: Glaag_2757 or MetaCyc_GH3Q_2821_MONOMER

8. 2-amino-4-hydroxy-6-hydroxymethyl-7,8-dihydropteridine:4-aminobenzoate 2-amino-4-hydroxydihydropteridine-6-methenyltransferase (MNXR1587_i), EC 2.5.1.15
   H2O + 7,8-dihydropteroate <-> 4-aminobenzoate + 2-amino-6-(hydroxymethyl)-7,8-dihydropteridin-4-ol  (intracellular)
   Genes: Glaag_2757

9. ATP:2-amino-4-hydroxy-6-hydroxymethyl-7,8-dihydropteridine 6'-pyrophosphotransferase (MNXR55638_i), EC 2.7.6.3
   H(+) + 2-Amino-4-hydroxy-6-hydroxymethyl-7,8-dihydropteridine diphosphate + AMP <-> ATP + 2-amino-6-(hydroxymethyl)-7,8-dihydropteridin-4-ol  (intracellular)
   Genes: Glaag_3363 or Glaag_3923 or MetaCyc_GH3Q_3435_MONOMER or MetaCyc_GH3Q_4001_MONOMER

10. 2-amino-4-hydroxy-6-(D-erythro-1,2,3-trihydroxypropyl)-7,8-dihydropteridine glycolaldehyde-lyase (MNXR1567_i), EC 4.1.2.25
   7,8-dihydroneopterin <-> glycolaldehyde + 2-amino-6-(hydroxymethyl)-7,8-dihydropteridin-4-ol  (intracellular)
   Genes: Glaag_3364 or MetaCyc_GH3Q_1461_MONOMER or MetaCyc_GH3Q_3436_MONOMER

11. 4-amino-4-deoxychorismate pyruvate-lyase (MNXR467_i), EC 4.1.3.38
   H(+) + pyruvate + 4-aminobenzoate <-> 4-amino-4-deoxychorismate(1-)  (intracellular)
   Genes: Glaag_2148 or MetaCyc_GH3Q_2202_MONOMER or MetaCyc_GH3Q_2203_MONOMER

12. chorismate:L-glutamine aminotransferase (MNXR30623_i), EC 2.6.1.85
   chorismate(2-) + L-glutamine zwitterion <-> 4-amino-4-deoxychorismate(1-) + L-glutamate  (intracellular)
   Genes: Glaag_2705 or MetaCyc_GH3Q_2768_MONOMER or MetaCyc_GH3Q_3530_MONOMER

13. Tetrahydrofolyl-[Glu](n):L-glutamate gamma-ligase (ADP-forming) (MNXR36005_i), EC 6.3.2.17
   Tetrahydrofolyl-[Glu](n) + ATP + L-glutamate <-> Tetrahydrofolyl-[Glu](n) + ADP + phosphate  (intracellular)
   Genes: Glaag_2723

14. Tetrahydrofolate:L-glutamate gamma-ligase (ADP-forming) (MNXR55940_i), EC 6.3.2.17
   ATP + (6S)-5,6,7,8-tetrahydrofolate + L-glutamate <-> a tetrahydrofolate-glutamate + ADP + phosphate  (intracellular)
   Genes: Glaag_2723

15. GTP 8,9-lyase (cyclic pyranopterin monophosphate-forming) (MNXR61132_i), EC 4.1.99.18
   H2O + GTP <-> diphosphate(3-) + cyclic pyranopterin monophosphate hydrate  (intracellular)
   Genes: Glaag_2106 or Glaag_2109

16. R09395 (MNXR61133_i)
   cyclic pyranopterin monophosphate hydrate + 2 a sulfur acceptor <-> Molybdopterin  (intracellular)
   Genes: Glaag_2110 or Glaag_2111

17. R04638 (MNXR1717_i), EC 3.6.1.-, 3.6.1.n4
   H2O + 7,8-dihydroneopterin 3'-triphosphate(4-) <-> H(+) + diphosphate(3-) + 7,8-dihydroneopterin 3'-phosphate(2-)  (intracellular)

18. R04621 (MNXR1716_i), EC 3.6.1.-
   phosphate + 7,8-dihydroneopterin <-> 7,8-dihydroneopterin 3'-phosphate(2-) + H2O  (intracellular)

19. 5,6,7,8-tetrahydrofolate:NADP+ oxidoreductase (MNXR14707_i), EC 1.5.1.3
   2 H(+) + 2 NADPH + folate <-> 2 NADP(+) + (6S)-5,6,7,8-tetrahydrofolate  (intracellular)
   Genes: Glaag_3737

20. 7-aminomethyl-7-carbaguanine:NADP+ oxidoreductase (MNXR8748_i), EC 1.7.1.13
   3 H(+) + 7-cyano-7-deazaguanine + 2 NADPH <-> 7-ammoniomethyl-7-deazaguanine + 2 NADP(+)  (intracellular)
   Genes: Glaag_1139 or MetaCyc_GH3Q_1167_MONOMER

21. 2-Amino-4-hydroxy-6-(erythro-1,2,3-trihydroxypropyl) dihydropteridine triphosphate hydrolase (MNXR59688_i), EC 3.5.4.16
   H(+) + H2O + 7,8-dihydroneopterin 3'-triphosphate(4-) <-> 2,5-Diamino-6-(5'-triphosphoryl-3',4'-trihydroxy-2'-oxopentyl)- amino-4-oxopyrimidine  (intracellular)
   Genes: Glaag_0403 or Glaag_0625

22. 2,5-Diaminopyrimidine nucleoside triphosphate mutase (MNXR59765_i), EC 3.5.4.16
   H(+) + triaminopyrimidine triphosphate <-> 2,5-Diamino-6-(5'-triphosphoryl-3',4'-trihydroxy-2'-oxopentyl)- amino-4-oxopyrimidine  (intracellular)
   Genes: Glaag_0403 or Glaag_0625

23. GTP 8,9-hydrolase (MNXR59148_i), EC 3.5.4.16
   H(+) + H2O + GTP <-> Formamidopyrimidine nucleoside triphosphate  (intracellular)
   Genes: Glaag_0403 or Glaag_0625

24. formamidopyrimidine nucleoside triphosphate amidohydrolase (MNXR59764_i), EC 3.5.4.16
   H2O + Formamidopyrimidine nucleoside triphosphate <-> 2 H(+) + formate + triaminopyrimidine triphosphate  (intracellular)
   Genes: Glaag_0403 or Glaag_0625

25. 2-Amino-4-hydroxy-6-(erythro-1,2,3-trihydroxypropyl) dihydropteridine triphosphate phosphohydrolase (alkaline optimum) (MNXR603_i), EC 3.1.3.1
   3 H2O + 7,8-dihydroneopterin 3'-triphosphate(4-) <-> 2 H(+) + 3 phosphate + 7,8-dihydroneopterin  (intracellular)
   Genes: Glaag_1874 or Glaag_1875 or Glaag_3188

26. 6-carboxy-5,6,7,8-tetrahydropterin ammonia-lyase (MNXR61298_i), EC 4.3.99.3
   H(+) + 6-carboxy-5,6,7,8-tetrahydropterin <-> NH4(+) + 7-carboxy-7-deazaguanine  (intracellular)
   Genes: Glaag_1366

27. 7-carboxy-7-carbaguanine:ammonia ligase (ADP-forming) (MNXR19155_i), EC 6.3.4.20
   H(+) + H2O + 7-cyano-7-deazaguanine + ADP + phosphate <-> NH4(+) + ATP + 7-carboxy-7-deazaguanine  (intracellular)
   Genes: Glaag_1365